One subsystem of AGORA2 Aeromonas hydrophila RB AH, a genome-scale metabolic model of Aeromonas hydrophila RB AH, version 2.01: 157 reactions and 107 genes.

1. Demand for ATP, Cytosolic
   ATP + H2O → ADP + H+ + phosphate  (cytosol)
   MetaNetX MNXR892

2. DNA replication
   → DNA replication  (cytosol)
   Genes: unknown gene and Aeromonas_hydrophila_RB_AH__.RAST.CDS.2826 and Aeromonas_hydrophila_RB_AH__.RAST.CDS.4030 and Aeromonas_hydrophila_RB_AH__.RAST.CDS.1500 and (Aeromonas_hydrophila_RB_AH__.RAST.CDS.296 or Aeromonas_hydrophila_RB_AH__.RAST.CDS.297) and unknown gene and Aeromonas_hydrophila_RB_AH__.RAST.CDS.1636 and Aeromonas_hydrophila_RB_AH__.RAST.CDS.4031 and Aeromonas_hydrophila_RB_AH__.RAST.CDS.4411 and Aeromonas_hydrophila_RB_AH__.RAST.CDS.1687 and Aeromonas_hydrophila_RB_AH__.RAST.CDS.2786 and Aeromonas_hydrophila_RB_AH__.RAST.CDS.646 and Aeromonas_hydrophila_RB_AH__.RAST.CDS.4219 and Aeromonas_hydrophila_RB_AH__.RAST.CDS.3232 and unknown gene and Aeromonas_hydrophila_RB_AH__.RAST.CDS.446 and Aeromonas_hydrophila_RB_AH__.RAST.CDS.4028 and Aeromonas_hydrophila_RB_AH__.RAST.CDS.3894 and Aeromonas_hydrophila_RB_AH__.RAST.CDS.647 and Aeromonas_hydrophila_RB_AH__.RAST.CDS.2788 and unknown gene and Aeromonas_hydrophila_RB_AH__.RAST.CDS.4651 and Aeromonas_hydrophila_RB_AH__.RAST.CDS.4650

3. Protein biosynthesis
   → Protein biosynthesis  (cytosol)
   Genes: Aeromonas_hydrophila_RB_AH__.RAST.CDS.4325 and Aeromonas_hydrophila_RB_AH__.RAST.CDS.3401 and Aeromonas_hydrophila_RB_AH__.RAST.CDS.2841 and Aeromonas_hydrophila_RB_AH__.RAST.CDS.1552 and unknown gene and Aeromonas_hydrophila_RB_AH__.RAST.CDS.4162 and Aeromonas_hydrophila_RB_AH__.RAST.CDS.4351 and Aeromonas_hydrophila_RB_AH__.RAST.CDS.4337 and Aeromonas_hydrophila_RB_AH__.RAST.CDS.4339 and Aeromonas_hydrophila_RB_AH__.RAST.CDS.4163 and Aeromonas_hydrophila_RB_AH__.RAST.CDS.3766 and Aeromonas_hydrophila_RB_AH__.RAST.CDS.4256 and Aeromonas_hydrophila_RB_AH__.RAST.CDS.4334 and Aeromonas_hydrophila_RB_AH__.RAST.CDS.1216 and unknown gene and Aeromonas_hydrophila_RB_AH__.RAST.CDS.4341 and Aeromonas_hydrophila_RB_AH__.RAST.CDS.4336 and Aeromonas_hydrophila_RB_AH__.RAST.CDS.4129 and Aeromonas_hydrophila_RB_AH__.RAST.CDS.242 and (Aeromonas_hydrophila_RB_AH__.RAST.CDS.433 or Aeromonas_hydrophila_RB_AH__.RAST.CDS.3496) and Aeromonas_hydrophila_RB_AH__.RAST.CDS.4328 and Aeromonas_hydrophila_RB_AH__.RAST.CDS.1553 and Aeromonas_hydrophila_RB_AH__.RAST.CDS.4326 and Aeromonas_hydrophila_RB_AH__.RAST.CDS.3386 and Aeromonas_hydrophila_RB_AH__.RAST.CDS.4342 and Aeromonas_hydrophila_RB_AH__.RAST.CDS.4333 and Aeromonas_hydrophila_RB_AH__.RAST.CDS.1020 and unknown gene and Aeromonas_hydrophila_RB_AH__.RAST.CDS.4344 and Aeromonas_hydrophila_RB_AH__.RAST.CDS.3756 and Aeromonas_hydrophila_RB_AH__.RAST.CDS.3130 and Aeromonas_hydrophila_RB_AH__.RAST.CDS.4036 and Aeromonas_hydrophila_RB_AH__.RAST.CDS.3389 and Aeromonas_hydrophila_RB_AH__.RAST.CDS.1505 and Aeromonas_hydrophila_RB_AH__.RAST.CDS.1283 and Aeromonas_hydrophila_RB_AH__.RAST.CDS.2483 and Aeromonas_hydrophila_RB_AH__.RAST.CDS.4329 and Aeromonas_hydrophila_RB_AH__.RAST.CDS.1646 and Aeromonas_hydrophila_RB_AH__.RAST.CDS.4343 and Aeromonas_hydrophila_RB_AH__.RAST.CDS.3847 and Aeromonas_hydrophila_RB_AH__.RAST.CDS.3764 and Aeromonas_hydrophila_RB_AH__.RAST.CDS.4347 and Aeromonas_hydrophila_RB_AH__.RAST.CDS.174 and Aeromonas_hydrophila_RB_AH__.RAST.CDS.1661 and (Aeromonas_hydrophila_RB_AH__.RAST.CDS.3986 or Aeromonas_hydrophila_RB_AH__.RAST.CDS.370) and Aeromonas_hydrophila_RB_AH__.RAST.CDS.3234 and (Aeromonas_hydrophila_RB_AH__.RAST.CDS.3893 or Aeromonas_hydrophila_RB_AH__.RAST.CDS.1284) and Aeromonas_hydrophila_RB_AH__.RAST.CDS.4130 and Aeromonas_hydrophila_RB_AH__.RAST.CDS.3765 and Aeromonas_hydrophila_RB_AH__.RAST.CDS.4348 and Aeromonas_hydrophila_RB_AH__.RAST.CDS.2523 and Aeromonas_hydrophila_RB_AH__.RAST.CDS.1508 and Aeromonas_hydrophila_RB_AH__.RAST.CDS.3356 and Aeromonas_hydrophila_RB_AH__.RAST.CDS.4338 and Aeromonas_hydrophila_RB_AH__.RAST.CDS.3129 and Aeromonas_hydrophila_RB_AH__.RAST.CDS.4331 and Aeromonas_hydrophila_RB_AH__.RAST.CDS.4462 and Aeromonas_hydrophila_RB_AH__.RAST.CDS.813 and Aeromonas_hydrophila_RB_AH__.RAST.CDS.3755 and Aeromonas_hydrophila_RB_AH__.RAST.CDS.2809 and Aeromonas_hydrophila_RB_AH__.RAST.CDS.3358 and Aeromonas_hydrophila_RB_AH__.RAST.CDS.4332 and Aeromonas_hydrophila_RB_AH__.RAST.CDS.3357 and Aeromonas_hydrophila_RB_AH__.RAST.CDS.3404 and Aeromonas_hydrophila_RB_AH__.RAST.CDS.4335 and Aeromonas_hydrophila_RB_AH__.RAST.CDS.4696 and Aeromonas_hydrophila_RB_AH__.RAST.CDS.4327 and Aeromonas_hydrophila_RB_AH__.RAST.CDS.4345 and Aeromonas_hydrophila_RB_AH__.RAST.CDS.4463 and Aeromonas_hydrophila_RB_AH__.RAST.CDS.4340 and unknown gene and Aeromonas_hydrophila_RB_AH__.RAST.CDS.4349 and Aeromonas_hydrophila_RB_AH__.RAST.CDS.299 and Aeromonas_hydrophila_RB_AH__.RAST.CDS.4690 and Aeromonas_hydrophila_RB_AH__.RAST.CDS.1507 and Aeromonas_hydrophila_RB_AH__.RAST.CDS.4330 and (Aeromonas_hydrophila_RB_AH__.RAST.CDS.95 or Aeromonas_hydrophila_RB_AH__.RAST.CDS.96)

4. RNA transcription
   → RNA transcription  (cytosol)
   Genes: Aeromonas_hydrophila_RB_AH__.RAST.CDS.3231 and unknown gene and Aeromonas_hydrophila_RB_AH__.RAST.CDS.238 and Aeromonas_hydrophila_RB_AH__.RAST.CDS.3763 and Aeromonas_hydrophila_RB_AH__.RAST.CDS.4350 and Aeromonas_hydrophila_RB_AH__.RAST.CDS.4037 and Aeromonas_hydrophila_RB_AH__.RAST.CDS.4621 and Aeromonas_hydrophila_RB_AH__.RAST.CDS.3266 and unknown genes and Aeromonas_hydrophila_RB_AH__.RAST.CDS.3402 and Aeromonas_hydrophila_RB_AH__.RAST.CDS.1292 and Aeromonas_hydrophila_RB_AH__.RAST.CDS.3762

Boundary reactions, cytosol, leaves the system: 4-Hydroxy-benzyl alcohol; 5-deoxyribose; 5-Methylthio-D-ribose; Hydroquinone.

Boundary reactions, cytosol, both ways: 4,5-dihydroxy-2,3-pentanedione; Produced biomass.

Boundary reactions, extracellular space, both ways: 1,5-Diaminopentane; meso-2,6-Diaminoheptanedioate; 2-Hydroxyphenylacetate; Acetate; Acetaldehyde; N-acetyl-D-glucosamine; (R)-Acetoin; Adenine; Adenosine; Adenosylcobalamin; L-alanine; L-alanyl-L-aspartate; L-alanyl-L-glutamine; L-alanyl-L-glutamate; L-alanylglycine; L-alanyl-L-histidine; L-alanyl-L-leucine; L-alanyl-L-threonine; Allantoin; L-arabinose; Arbutin; L-arginine; Arsenobetaine; L-asparagine; L-aspartate; calcium(2+); Cob(I)alamin; Cob(II)alamin; Cadmium; L-cysteinylglycine; Choline; Citrate; Chloride; Carbon dioxide; Co2+; cytosine; Cu2+; Cytidine; 2-deoxyadenosine; Deoxycytidine; Deoxyguanosine; Deoxyinosine; 2-deoxy-D-ribose; Deoxyuridine; Ethanol; Fe2+; Fe3+; Ferrichrome; Formate; D-Fructose; L-Fucose 1-phosphate; Fumarate; D-Glucose 6-phosphate; D-Galactose; D-Galactarate; galactitol; D-Glucosamine; glycolaldehyde; D-glucose; D-glucarate(2-); L-glutamine; L-glutamate; Glycyl-L-asparagine; Glycyl-L-aspartate; glycine betaine; Glycerol; Glycerol 3-phosphate; Gly-Cys; Glycyl-L-glutamine; Glycyl-L-glutamate; Glycylleucine; Glycyl-L-methionine; Glycylphenylalanine; Glycylproline; Glycyl-L-tyrosine; Guanine; proton; Water; Hexadecanoate (n-C16:0); Hg2+; L-histidine; Hypoxanthine; L-isoleucine; Indole; Inosine; potassium; D-lactate; L-lactate; L-leucine; L-lysine; L-malate; Maltose; Maltohexaose; maltotriose; D-Mannose; D-Mannose 6-phosphate; mannotriose (beta-1,4); D-Methionine; L-methionine; L-methionyl-L-alanine; L-methionine-R-sulfoxide; L-Methionine Sulfoxide; magnesium; Mn2+; D-Mannitol; Menaquinone 8; Sodium; Ammonium; NMN; O2; octadecanoate (n-C18:0); Ornithine; oxalate(2-); Lead; L-phenylalanine; Protoheme; hydrogenphosphate; (R)-Pantothenate; Diphosphate; Phenylpropanoate; L-proline; Putrescine; Ubiquinone-8; D-ribose; Salicin; D-glucitol; L-serine; Siroheme; sulfate; Spermidine; Succinate; Sucrose; Taurine; Thiamin; Thymidine; trimethylamine; Trehalose; L-tryptophan; thiosulfate(2-); tetradecanoate (n-C14:0); L-tyrosine; uracil; Urea; Uridine; L-valine; Xanthine; Zinc.

Genes: Aeromonas_hydrophila_RB_AH__.RAST.CDS.2826, Aeromonas_hydrophila_RB_AH__.RAST.CDS.4030, Aeromonas_hydrophila_RB_AH__.RAST.CDS.1500, Aeromonas_hydrophila_RB_AH__.RAST.CDS.296, Aeromonas_hydrophila_RB_AH__.RAST.CDS.297, Aeromonas_hydrophila_RB_AH__.RAST.CDS.1636, Aeromonas_hydrophila_RB_AH__.RAST.CDS.4031, Aeromonas_hydrophila_RB_AH__.RAST.CDS.4411, Aeromonas_hydrophila_RB_AH__.RAST.CDS.1687, Aeromonas_hydrophila_RB_AH__.RAST.CDS.2786, Aeromonas_hydrophila_RB_AH__.RAST.CDS.646, Aeromonas_hydrophila_RB_AH__.RAST.CDS.4219, Aeromonas_hydrophila_RB_AH__.RAST.CDS.3232, Aeromonas_hydrophila_RB_AH__.RAST.CDS.446, Aeromonas_hydrophila_RB_AH__.RAST.CDS.4028, Aeromonas_hydrophila_RB_AH__.RAST.CDS.3894, Aeromonas_hydrophila_RB_AH__.RAST.CDS.647, Aeromonas_hydrophila_RB_AH__.RAST.CDS.2788, Aeromonas_hydrophila_RB_AH__.RAST.CDS.4651, Aeromonas_hydrophila_RB_AH__.RAST.CDS.4650, Aeromonas_hydrophila_RB_AH__.RAST.CDS.4325, Aeromonas_hydrophila_RB_AH__.RAST.CDS.3401, Aeromonas_hydrophila_RB_AH__.RAST.CDS.2841, Aeromonas_hydrophila_RB_AH__.RAST.CDS.1552, Aeromonas_hydrophila_RB_AH__.RAST.CDS.4162, Aeromonas_hydrophila_RB_AH__.RAST.CDS.4351, Aeromonas_hydrophila_RB_AH__.RAST.CDS.4337, Aeromonas_hydrophila_RB_AH__.RAST.CDS.4339, Aeromonas_hydrophila_RB_AH__.RAST.CDS.4163, Aeromonas_hydrophila_RB_AH__.RAST.CDS.3766, Aeromonas_hydrophila_RB_AH__.RAST.CDS.4256, Aeromonas_hydrophila_RB_AH__.RAST.CDS.4334, Aeromonas_hydrophila_RB_AH__.RAST.CDS.1216, Aeromonas_hydrophila_RB_AH__.RAST.CDS.4341, Aeromonas_hydrophila_RB_AH__.RAST.CDS.4336, Aeromonas_hydrophila_RB_AH__.RAST.CDS.4129, Aeromonas_hydrophila_RB_AH__.RAST.CDS.242, Aeromonas_hydrophila_RB_AH__.RAST.CDS.433, Aeromonas_hydrophila_RB_AH__.RAST.CDS.3496, Aeromonas_hydrophila_RB_AH__.RAST.CDS.4328, Aeromonas_hydrophila_RB_AH__.RAST.CDS.1553, Aeromonas_hydrophila_RB_AH__.RAST.CDS.4326, Aeromonas_hydrophila_RB_AH__.RAST.CDS.3386, Aeromonas_hydrophila_RB_AH__.RAST.CDS.4342, Aeromonas_hydrophila_RB_AH__.RAST.CDS.4333, Aeromonas_hydrophila_RB_AH__.RAST.CDS.1020, Aeromonas_hydrophila_RB_AH__.RAST.CDS.4344, Aeromonas_hydrophila_RB_AH__.RAST.CDS.3756, Aeromonas_hydrophila_RB_AH__.RAST.CDS.3130, Aeromonas_hydrophila_RB_AH__.RAST.CDS.4036, Aeromonas_hydrophila_RB_AH__.RAST.CDS.3389, Aeromonas_hydrophila_RB_AH__.RAST.CDS.1505, Aeromonas_hydrophila_RB_AH__.RAST.CDS.1283, Aeromonas_hydrophila_RB_AH__.RAST.CDS.2483, Aeromonas_hydrophila_RB_AH__.RAST.CDS.4329, Aeromonas_hydrophila_RB_AH__.RAST.CDS.1646, Aeromonas_hydrophila_RB_AH__.RAST.CDS.4343, Aeromonas_hydrophila_RB_AH__.RAST.CDS.3847, Aeromonas_hydrophila_RB_AH__.RAST.CDS.3764, Aeromonas_hydrophila_RB_AH__.RAST.CDS.4347, Aeromonas_hydrophila_RB_AH__.RAST.CDS.174, Aeromonas_hydrophila_RB_AH__.RAST.CDS.1661, Aeromonas_hydrophila_RB_AH__.RAST.CDS.3986, Aeromonas_hydrophila_RB_AH__.RAST.CDS.370, Aeromonas_hydrophila_RB_AH__.RAST.CDS.3234, Aeromonas_hydrophila_RB_AH__.RAST.CDS.3893, Aeromonas_hydrophila_RB_AH__.RAST.CDS.1284, Aeromonas_hydrophila_RB_AH__.RAST.CDS.4130, Aeromonas_hydrophila_RB_AH__.RAST.CDS.3765, Aeromonas_hydrophila_RB_AH__.RAST.CDS.4348, Aeromonas_hydrophila_RB_AH__.RAST.CDS.2523, Aeromonas_hydrophila_RB_AH__.RAST.CDS.1508, Aeromonas_hydrophila_RB_AH__.RAST.CDS.3356, Aeromonas_hydrophila_RB_AH__.RAST.CDS.4338, Aeromonas_hydrophila_RB_AH__.RAST.CDS.3129, Aeromonas_hydrophila_RB_AH__.RAST.CDS.4331, Aeromonas_hydrophila_RB_AH__.RAST.CDS.4462, Aeromonas_hydrophila_RB_AH__.RAST.CDS.813, Aeromonas_hydrophila_RB_AH__.RAST.CDS.3755, Aeromonas_hydrophila_RB_AH__.RAST.CDS.2809, Aeromonas_hydrophila_RB_AH__.RAST.CDS.3358, Aeromonas_hydrophila_RB_AH__.RAST.CDS.4332, Aeromonas_hydrophila_RB_AH__.RAST.CDS.3357, Aeromonas_hydrophila_RB_AH__.RAST.CDS.3404, Aeromonas_hydrophila_RB_AH__.RAST.CDS.4335, Aeromonas_hydrophila_RB_AH__.RAST.CDS.4696, Aeromonas_hydrophila_RB_AH__.RAST.CDS.4327, Aeromonas_hydrophila_RB_AH__.RAST.CDS.4345, Aeromonas_hydrophila_RB_AH__.RAST.CDS.4463, Aeromonas_hydrophila_RB_AH__.RAST.CDS.4340, Aeromonas_hydrophila_RB_AH__.RAST.CDS.4349, Aeromonas_hydrophila_RB_AH__.RAST.CDS.299, Aeromonas_hydrophila_RB_AH__.RAST.CDS.4690, Aeromonas_hydrophila_RB_AH__.RAST.CDS.1507, Aeromonas_hydrophila_RB_AH__.RAST.CDS.4330, Aeromonas_hydrophila_RB_AH__.RAST.CDS.95, Aeromonas_hydrophila_RB_AH__.RAST.CDS.96, Aeromonas_hydrophila_RB_AH__.RAST.CDS.3231, Aeromonas_hydrophila_RB_AH__.RAST.CDS.238, Aeromonas_hydrophila_RB_AH__.RAST.CDS.3763, Aeromonas_hydrophila_RB_AH__.RAST.CDS.4350, Aeromonas_hydrophila_RB_AH__.RAST.CDS.4037, Aeromonas_hydrophila_RB_AH__.RAST.CDS.4621, Aeromonas_hydrophila_RB_AH__.RAST.CDS.3266, Aeromonas_hydrophila_RB_AH__.RAST.CDS.3402, Aeromonas_hydrophila_RB_AH__.RAST.CDS.1292, Aeromonas_hydrophila_RB_AH__.RAST.CDS.3762

Subsystem: Exchange/demand reaction